XMP biosynthesis via de novo pathway in Cyclobacterium lianum

Class: Purine metabolism. Proteins placed by automatic annotation (unreviewed entries).

Sub-pathway: XMP from IMP
Step 1 of 1: IMP dehydrogenase (EC 1.1.1.205). Genes: guaB (SAMN04488057_101252, A0A1M7I9Z9)
  IMP + NAD(+) + H2O = XMP + NADH + H(+) [RHEA:11708]
